Pathway: Ubiquinone and other terpenoid-quinone biosynthesis - Algoriphagus sp. NBT04N3
KEGG pathway algo00130
Organism: Algoriphagus sp. NBT04N3 (Prokaryotes > Bacteria > Bacteroidota > Algoriphagus)
Genes are placed on KEGG's reference pathway by orthology. The organism may not use every step.
Class: Metabolism > Metabolism of cofactors and vitamins

[Menaquinone biosynthesis, chorismate (+ polyprenyl-PP) => menaquinol (module M00116, partly present)]
(1) Chorismate <=> Isochorismate (R01717, EC 5.4.4.2). Catalysed by isochorismate synthase: GYM62_04405.
(2) Isochorismate => 2-Succinyl-5-enolpyruvyl-6-hydroxy-3-cyclohexene-1-carboxylate. Isochorismate + 2-Oxoglutarate <=> 2-Succinyl-5-enolpyruvyl-6-hydroxy-3-cyclohexene-1-carboxylate + CO2 (R08165, EC 2.2.1.9). Catalysed by 2-succinyl-5-enolpyruvyl-6-hydroxy-3-cyclohexene-1-carboxylate synthase: menD (GYM62_04400).
(3) 2-Succinyl-5-enolpyruvyl-6-hydroxy-3-cyclohexene-1-carboxylate => (1R,6R)-6-Hydroxy-2-succinylcyclohexa-2,4-diene-1-carboxylate. Reaction R08166. No gene is listed for this step.
(4) (1R,6R)-6-Hydroxy-2-succinylcyclohexa-2,4-diene-1-carboxylate => 2-Succinylbenzoate. 2-Succinylbenzoate + H2O <=> (1R,6R)-6-Hydroxy-2-succinylcyclohexa-2,4-diene-1-carboxylate (R04031, EC 4.2.1.113). Catalysed by o-succinylbenzoate synthase: menC (GYM62_03245).
(5) 2-Succinylbenzoate => 2-Succinylbenzoyl-CoA. ATP + 2-Succinylbenzoate + CoA <=> AMP + Diphosphate + 2-Succinylbenzoyl-CoA (R04030, EC 6.2.1.26). Catalysed by o-succinylbenzoate---CoA ligase: GYM62_04770.
(6) 2-Succinylbenzoyl-CoA <=> 1,4-Dihydroxy-2-naphthoyl-CoA. 2-Succinylbenzoyl-CoA <=> 1,4-Dihydroxy-2-naphthoyl-CoA + H2O (R07263, EC 4.1.3.36). Catalysed by naphthoate synthase: GYM62_04775.
(7) 1,4-Dihydroxy-2-naphthoyl-CoA => 1,4-Dihydroxy-2-naphthoate. 1,4-Dihydroxy-2-naphthoyl-CoA + H2O <=> 1,4-Dihydroxy-2-naphthoate + CoA (R07262, EC 3.1.2.28). Catalysed by 1,4-dihydroxy-2-naphthoyl-CoA hydrolase: GYM62_04410.
(8) 1,4-Dihydroxy-2-naphthoate + all-trans-Polyprenyl diphosphate => Demethylmenaquinol. all-trans-Polyprenyl diphosphate + 1,4-Dihydroxy-2-naphthoate <=> Demethylmenaquinol + Diphosphate + CO2 (R10757, EC 2.5.1.74). Catalysed by 1,4-dihydroxy-2-naphthoate polyprenyltransferase: GYM62_07805.
(9) Demethylmenaquinol => Menaquinol. Demethylmenaquinol + S-Adenosyl-L-methionine <=> Menaquinol + S-Adenosyl-L-homocysteine (R09736, EC 2.1.1.163). Catalysed by demethylmenaquinone methyltransferase / 2-methoxy-6-polyprenyl-1,4-benzoquinol methylase: ubiE (GYM62_15525).

[Further reactions]
2-Methoxy-6-all-trans-polyprenyl-1,4-benzoquinol => 5-Methoxy-2-methyl-3-(all-trans-polyprenyl)benzene-1,4-diol. S-Adenosyl-L-methionine + 2-Methoxy-6-all-trans-polyprenyl-1,4-benzoquinol <=> S-Adenosyl-L-homocysteine + 5-Methoxy-2-methyl-3-(all-trans-polyprenyl)benzene-1,4-diol (R09737, EC 2.1.1.201). Catalysed by demethylmenaquinone methyltransferase / 2-methoxy-6-polyprenyl-1,4-benzoquinol methylase: ubiE.
Phylloquinone => Phylloquinol. Phylloquinone + NADH + H+ <=> Phylloquinol + NAD+ (R03816, EC 1.6.5.2). Catalysed by NAD(P)H dehydrogenase (quinone): GYM62_15165.
Menaquinone => Menaquinol. Menaquinone + H+ + NADH <=> Menaquinol + NAD+ (R02964, EC 1.6.5.2). Catalysed by NAD(P)H dehydrogenase (quinone): GYM62_15165.
3-(4-Hydroxyphenyl)pyruvate => Homogentisate. 3-(4-Hydroxyphenyl)pyruvate + Oxygen <=> Homogentisate + CO2 (R02521, EC 1.13.11.27). Catalysed by 4-hydroxyphenylpyruvate dioxygenase: hppD (GYM62_06295).
2-Polyprenyl-6-methoxy-1,4-benzoquinone + S-Adenosyl-L-methionine <=> 2-Polyprenyl-3-methyl-6-methoxy-1,4-benzoquinone + S-Adenosyl-L-homocysteine (R08774). Catalysed by demethylmenaquinone methyltransferase / 2-methoxy-6-polyprenyl-1,4-benzoquinol methylase: ubiE.
